Organism: Acer truncatum
Source: MapMan bin assignment (PLAZA 5.0)

Genes assigned to this bin (5):
Atru.chr13.1422, Atru.chr6.658, Atru.chr8.317, Atru.chr6.652, Atru.chr11.1724

MapMan bin: Vesicle trafficking > ER export trafficking > protein cargo receptor activities > P24 GPI-anchor protein cargo receptor complex > component p24-delta
Identifier: 22.1.2.1.2
Parent bin: Vesicle trafficking > ER export trafficking > protein cargo receptor activities > P24 GPI-anchor protein cargo receptor complex
